Adenosylcobalamin biosynthesis in Aequorivita viscosa

Class: Cofactor biosynthesis. Proteins placed by automatic annotation (unreviewed entries).

Sub-pathway: adenosylcobalamin from cob(II)yrinate a,c-diamide
Step 2 of 7: corrinoid adenosyltransferase (EC 2.5.1.17). Genes: SAMN04487908_11948 (A0A1M6K6W7)
  2 cob(II)yrinate a,c diamide + reduced [electron-transfer flavoprotein] + 2 ATP = 2 adenosylcob(III)yrinate a,c-diamide + 2 triphosphate + oxidized [electron-transfer flavoprotein] + 3 H(+) [RHEA:11528]
  2 cob(II)alamin + reduced [electron-transfer flavoprotein] + 2 ATP = 2 adenosylcob(III)alamin + 2 triphosphate + oxidized [electron-transfer flavoprotein] + 3 H(+) [RHEA:28671]
